Organism: Oidiodendron maius Zn. Proteins placed by automatic annotation (unreviewed entries).

Other members. Genes: OIDMADRAFT_200466 (A0A0C3H868)

Pathway: S-adenosylmethioninamine biosynthesis (amine and polyamine biosynthesis) in Oidiodendron maius Zn.
